RNA polymerase in Corynebacterium diphtheriae NCTC11397

Genome GCF_001457455.1 (Actinomycetota); 6 of 16 orthologous groups present.

- RpoA, DNA-directed RNA polymerase, alpha subunit/40 kD subunit (COG0202): AT687_RS02350 (WP_004566858.1, 338 aa)
- RpoB, DNA-directed RNA polymerase, beta subunit/140 kD subunit (COG0085): AT687_RS01795 (WP_021334853.1, 1164 aa)
- RpoC, DNA-directed RNA polymerase, beta' subunit/160 kD subunit (COG0086): AT687_RS01800 (WP_021334854.1, 1336 aa)
- RpoD, DNA-directed RNA polymerase, sigma subunit (sigma70/sigma32) (COG0568): AT687_RS06890 (WP_003851787.1, 526 aa), AT687_RS06920 (WP_003851800.1, 329 aa)
- RpoE, DNA-directed RNA polymerase specialized sigma subunit, sigma24 family (COG1595): AT687_RS00335 (WP_014301156.1, 186 aa), AT687_RS00995 (WP_041740603.1, 186 aa), AT687_RS02485 (WP_014306532.1, 184 aa), AT687_RS03130 (WP_014318785.1, 207 aa), AT687_RS03820 (WP_014308159.1, 179 aa), AT687_RS04360 (WP_021334972.1, 216 aa), AT687_RS11545 (WP_014311116.1, 200 aa)
- RpoZ, DNA-directed RNA polymerase, subunit K/omega (COG1758): AT687_RS06420 (WP_003851632.1, 92 aa)
Not found in this genome: RpoE (COG3343), RpoEps (COG5503), RpoF (COG1460), RpoN (COG1508), FliA (COG1191), RPB5 (COG2012), RPB7 (COG1095), RPB9 (COG1594), RPB11 (COG1761), RPC10 (COG1996)
